Starch and sucrose metabolism - Neisseria sicca
KEGG pathway nsc00500
Organism: Neisseria sicca (Prokaryotes > Bacteria > Betaproteobacteria > Neisseria)
Derived from the reference map by orthology, which does not show that the pathway is active here.
Class: Metabolism > Carbohydrate metabolism

Glycogen degradation, glycogen => glucose-6P (module M00855, partly present):
1. Starch => D-Glucose 1-phosphate. Starch + Orthophosphate <=> Amylose + D-Glucose 1-phosphate (R02111, EC 2.4.1.1). Catalysed by glycogen phosphorylase: J7445_03290; glycogen debranching enzyme: glgX (J7445_03285).
2. D-Glucose 1-phosphate <=> D-Glucose 6-phosphate (R08639, EC 5.4.2.2). Catalysed by phosphomannomutase / phosphoglucomutase: J7445_02565.

Further reactions:
- Amylose <=> Starch (R02110, EC 2.4.1.18). Catalysed by 1,4-alpha-glucan branching enzyme: glgB (J7445_05435).
- D-Glucose 1-phosphate => UDP-glucose. UTP + D-Glucose 1-phosphate <=> Diphosphate + UDP-glucose (R00289, EC 2.7.7.9). Catalysed by UTP--glucose-1-phosphate uridylyltransferase: galU (J7445_02200).
- D-Glucose => D-Glucose 6-phosphate. ATP + D-Glucose <=> ADP + D-Glucose 6-phosphate (R00299, EC 2.7.1.2). Catalysed by glucokinase: J7445_00950.
- beta-D-Glucose 1-phosphate <=> D-Glucose 6-phosphate (R11310, EC 5.4.2.6). Catalysed by beta-phosphoglucomutase: pgmB (J7445_00755).
- D-Glucose 6-phosphate <=> D-Fructose 6-phosphate (R00771, EC 5.3.1.9). Catalysed by glucose-6-phosphate isomerase: pgi (J7445_00940), pgi (J7445_08705).
- Maltose => D-Glucose + beta-D-Glucose 1-phosphate. Maltose + Orthophosphate <=> D-Glucose + beta-D-Glucose 1-phosphate (R01555, EC 2.4.1.8). Catalysed by maltose phosphorylase: J7445_00750.
- D-Fructose => D-Fructose 6-phosphate. ATP + D-Fructose <=> ADP + D-Fructose 6-phosphate (R00760, EC 2.7.1.4). Catalysed by fructokinase: J7445_06830.
- Sucrose => D-Fructose + Amylose. Sucrose + Amylose <=> D-Fructose + Amylose (R01823, EC 2.4.1.4). Catalysed by amylosucrase: J7445_05595.
